L-proline degradation into L-glutamate in Hymenobacter gelipurpurascens

Class: Amino-acid degradation. Proteins placed by automatic annotation (unreviewed entries).

Sub-pathway: L-glutamate from L-proline
Step 2 of 2: L-glutamate gamma-semialdehyde dehydrogenase (EC 1.2.1.88). Genes: SAMN06265337_2335 (A0A212TR50)
  L-glutamate 5-semialdehyde + NAD(+) + H2O = L-glutamate + NADH + 2 H(+) [RHEA:30235]
